Gravitropism under normal or artificial gravity environments

Organism: Triticum aestivum
Source: Plant Reactome R-TAE-9826798; GO: gravitropism (GO:0009630)

Inferred computationally, by protein orthology, from the curated rice pathway; names of forms and residue numbers follow that pathway's proteins.

Part of: Responses to stimuli: abiotic stimuli and stresses
Child pathways:
- Regulation of seed germination and coleoptile growth under submergence and normal gravity environment
- Root gravitropism
- Shoot gravitropism: development, growth, and architecture of shoot in response to gravity

Participating genes (sub-pathways included) (425): AGP-L, LOC100037526, LOC100037599, LOC100037637, LOC100049023, LOC100125708, LOC100125743, LOC100136993, LOC100137008, LOC100192123, LOC100192159, LOC100192166, LOC100270650, LOC100270665, LOC100873104, LOC101290591, LOC101290630, LOC101290631, LOC101290636, LOC123039062, LOC123041121, LOC123041812, LOC123041813, LOC123042028, LOC123043005, LOC123043328, LOC123043331, LOC123043677, LOC123043717, LOC123044655, LOC123044691, LOC123045198, LOC123045551, LOC123046279, LOC123046467, LOC123047259, LOC123048724, LOC123049779, LOC123049781, LOC123049986, LOC123050874, LOC123051182, LOC123051671, LOC123052429, LOC123052532, LOC123052900, LOC123053034, LOC123053932, LOC123054247, LOC123054316, LOC123054641, LOC123054669, LOC123056732, LOC123058519, LOC123059977, LOC123059980, LOC123060013, LOC123060271, LOC123060371, LOC123060786, LOC123060897, LOC123060960, LOC123061130, LOC123061638, LOC123061687, LOC123062465, LOC123062491, LOC123063735, LOC123063827, LOC123064648, LOC123064650, LOC123065607, LOC123067325, LOC123068312, LOC123068485, LOC123068871, LOC123068901, LOC123068975, LOC123069510, LOC123069556, LOC123070351, LOC123070685, LOC123071253, LOC123071298, LOC123073856, LOC123074624, LOC123074700, LOC123076865, LOC123076984, LOC123077394, LOC123077429, LOC123077506, LOC123078046, LOC123079098, LOC123079611, LOC123079806, LOC123081042, LOC123081637, LOC123081684, LOC123081907, LOC123082371, LOC123082930, LOC123082963, LOC123084994, LOC123085314, LOC123086053, LOC123086341, LOC123086397, LOC123087100, LOC123087994, LOC123088090, LOC123091647, LOC123091945, LOC123092034, LOC123092314, LOC123092501, LOC123092728, LOC123093070, LOC123093443, LOC123094332, LOC123094858, LOC123094869, LOC123095118, LOC123095172, LOC123095181, LOC123095182, LOC123095183, LOC123096552, LOC123097414, LOC123097614, LOC123097814, LOC123097941, LOC123098023, LOC123098355, LOC123098382, LOC123098719, LOC123099457, LOC123099871, LOC123099939, LOC123099952, LOC123100234, LOC123100239, LOC123100242, LOC123102075, LOC123102624, LOC123103056, LOC123103232, LOC123103519, LOC123103520, LOC123103769, LOC123104478, LOC123104504, LOC123105627, LOC123106857, LOC123110102, LOC123110107, LOC123110194, LOC123110254, LOC123110808, LOC123110998, LOC123111232, LOC123111423, LOC123111653, LOC123111735, LOC123111736, LOC123111988, LOC123112765, LOC123112789, LOC123112947, LOC123115575, LOC123115577, LOC123115964, LOC123117690, LOC123117692, LOC123119061, LOC123119240, LOC123119296, LOC123119530, LOC123119884, LOC123120298, LOC123120536, LOC123121289, LOC123121555, LOC123121802, LOC123122245, LOC123122267, LOC123123446, LOC123123472, LOC123124462, LOC123124598, LOC123125334, LOC123126138, LOC123126139, LOC123126145, LOC123127338, LOC123127872, LOC123128102, LOC123128116, LOC123128128, LOC123128283, LOC123128383, LOC123129898, LOC123130544, LOC123130725, LOC123130768, LOC123130790, LOC123131439, LOC123131609, LOC123133128, LOC123134090, LOC123134285, LOC123134309, LOC123134349, LOC123134589, LOC123136873, LOC123137026, LOC123137190, LOC123137768, LOC123137889, LOC123137895, LOC123137906, LOC123137924, LOC123137983, LOC123138138, LOC123138236, LOC123139074, LOC123140061, LOC123141400, LOC123141576, LOC123141621, LOC123141644, LOC123141968, LOC123144410, LOC123145086, LOC123145191, LOC123145208, LOC123145219, LOC123145270, LOC123145499, LOC123146319, LOC123147107, LOC123147523, LOC123147740, LOC123147790, LOC123148007, LOC123148514, LOC123148598, LOC123148636, LOC123149139, LOC123149334, LOC123149769, LOC123149868, LOC123149901, LOC123150202, LOC123151221, LOC123151415, LOC123151633, LOC123154519, LOC123154521, LOC123154578, LOC123154930, LOC123157129, LOC123157167, LOC123157229, LOC123157236, LOC123157257, LOC123159318, LOC123159571, LOC123159694, LOC123160434, LOC123160590, LOC123160869, LOC123161565, LOC123162140, LOC123162636, LOC123163736, LOC123164076, LOC123164512, LOC123164613, LOC123164630, LOC123164721, LOC123164941, LOC123166016, LOC123166229, LOC123167007, LOC123167405, LOC123167493, LOC123168065, LOC123168117, LOC123168161, LOC123168350, LOC123168481, LOC123169213, LOC123169221, LOC123169328, LOC123169481, LOC123169852, LOC123170050, LOC123170051, LOC123170328, LOC123172266, LOC123180293, LOC123180294, LOC123180363, LOC123180520, LOC123180846, LOC123181110, LOC123181829, LOC123181838, LOC123182356, LOC123182385, LOC123182454, LOC123182489, LOC123182767, LOC123182967, LOC123183230, LOC123185869, LOC123185870, LOC123186045, LOC123187158, LOC123187507, LOC123188410, LOC123188905, LOC123188944, LOC123189785, LOC123189823, LOC123190133, LOC123190205, LOC123190488, LOC123190562, LOC123191353, LOC123191449, LOC542831, LOC542837, LOC542849, LOC542856, LOC542875, LOC542884, LOC542948, LOC542970, LOC542971, LOC542986, LOC543140, LOC543151, LOC543168, LOC543248, LOC543249, LOC543278, LOC543299, LOC543348, LOC543395, LOC543471, LOC543484, LOC780587, LOC780608, LOC780649, OMT1, TraesCS1A02G332600, TraesCS1A02G353300, TraesCS1A02G407500, TraesCS1A02G415700, TraesCS1B02G124400, TraesCS1B02G346300, TraesCS1B02G362200, TraesCS1B02G449700, TraesCS1D02G107800, TraesCS1D02G142100, TraesCS1D02G335300, TraesCS1D02G350600, TraesCS1D02G359500, TraesCS2A02G121200, TraesCS2A02G310300, TraesCS2B02G268200, TraesCS2B02G433800, TraesCS2B02G491700, TraesCS2D02G422800, TraesCS3A02G074100, TraesCS3A02G103000, TraesCS3A02G466400, TraesCS3D02G173300, TraesCS4A02G027700, TraesCS4A02G032700, TraesCS4A02G106300, TraesCS4A02G128100, TraesCS4A02G344100, TraesCS4A02G345100, TraesCS4A02G390300, TraesCS4B02G057900, TraesCS4B02G135800, TraesCS4B02G278100, TraesCS4D02G047300, TraesCS4D02G130600, TraesCS4D02G271800, TraesCS4D02G276500, TraesCS5A02G031900, TraesCS5A02G102000, TraesCS5B02G528600, TraesCS6A02G256600, TraesCS6A02G277700, TraesCS6B02G268700, TraesCS6D02G223100, TraesCS6D02G223200, TraesCS7A02G024100, TraesCS7A02G189000, TraesCS7A02G206200, TraesCS7A02G272200, TraesCS7A02G287400, TraesCS7A02G549100, TraesCS7A02G549200, TraesCS7B02G018600, TraesCS7B02G034600, TraesCS7B02G169800, TraesCS7B02G178500, TraesCS7B02G315000, TraesCS7B02G372100, TraesCS7B02G472400, TraesCS7B02G472500, TraesCS7D02G020000, TraesCS7D02G106000, TraesCS7D02G408300, TraesCS7D02G457500, TraesCS7D02G535400, TraesCS7D02G535500, TraesCSU02G152500, TraesCSU02G227200
Oryza sativa Japonica Group genes: CPK13, CPK5, RBOHE, RBOHF